Vesicle trafficking > post-Golgi trafficking > clathrin coated vesicle (CCV) machinery > AP-5 cargo adaptor complex > medium subunit mu (AP5M)
Solanum lycopersicum, MapMan bin assignment (PLAZA 5.0)

Identifier: 22.3.1.6.3
Parent bin: Vesicle trafficking > post-Golgi trafficking > clathrin coated vesicle (CCV) machinery > AP-5 cargo adaptor complex

Genes assigned to this bin (1):
- LOC101265277 (AP-5 complex subunit mu)
